L-valine degradation in Vidua macroura

Class: Amino-acid degradation. Proteins placed by automatic annotation (unreviewed entries).

Member: 3-hydroxyisobutyryl-CoA hydrolase (EC 3.1.2.4). Genes: Hibch (VIDMAC_R03721, A0A852EST0)
  3-hydroxy-2-methylpropanoyl-CoA + H2O = 3-hydroxy-2-methylpropanoate + CoA + H(+) [RHEA:20888]
